A KEGG organism pathway
Organism: Methylocystis parvus (Prokaryotes > Bacteria > Alphaproteobacteria > Methylocystis)
Projected from a reference pathway through KEGG orthologs, so not all of it need apply to this organism.
Only part of this genome's gene assignments is listed here.

Genes:
F7D14_12975: phospho-N-acetylmuramoyl-pentapeptide-transferase [K01000; EC 2.7.8.13]
alr (F7D14_14490): alanine racemase [K01775; EC 5.1.1.1]
F7D14_08760: hypothetical protein [K01921; EC 6.3.2.4]
F7D14_13010: D-alanine--D-alanine ligase [K01921; EC 6.3.2.4]
F7D14_12970: UDP-N-acetylmuramoylalanyl-D-glutamyl-2,6-diaminopimelate--D-alanyl-D-alanine ligase [K01929; EC 6.3.2.10]
murG (F7D14_12990): undecaprenyldiphospho-muramoylpentapeptide beta-N-acetylglucosaminyltransferase [K02563; EC 2.4.1.227]
F7D14_16040: M15 family metallopeptidase [K08641; EC 3.4.13.22]

The pathway described above: Vancomycin resistance - Methylocystis parvus
KEGG pathway mpar01502
Class: Human Diseases > Drug resistance: antimicrobial
